Organism: Candidatus Hakubella thermalkaliphila. Proteins placed by automatic annotation (unreviewed entries).

Member: epoxyqueuosine reductase (EC 1.17.99.6). Genes: HKBW3S33_01867 (A0A6V8P741)
  epoxyqueuosine(34) in tRNA + AH2 = queuosine(34) in tRNA + A + H2O [RHEA:32159]

Pathway: tRNA-queuosine biosynthesis (trna modification) in Candidatus Hakubella thermalkaliphila.
